# Steroid degradation - Bacillus pseudomycoides 219298
KEGG pathway bmyc00984
Organism: Bacillus pseudomycoides 219298 (Prokaryotes > Bacteria > Bacilli > Bacillus)
Projected from a reference pathway through KEGG orthologs, so not all of it need apply to this organism.
Class: Metabolism > Xenobiotics biodegradation and metabolism

[Reactions]
* 3-[(3aS,4S,5R,7aS)-5-Hydroxy-7a-methyl-1-oxooctahydro-1H-inden-4-yl]-3-oxopropanoyl-CoA => Acetyl-CoA + (3aS,4S,5R,7aS)-5-Hydroxy-7a-methyl-1-oxooctahydro-1H-indene-4-carboxyl-CoA. 3-[(3aS,4S,5R,7aS)-5-Hydroxy-7a-methyl-1-oxooctahydro-1H-inden-4-yl]-3-oxopropanoyl-CoA + CoA <=> (3aS,4S,5R,7aS)-5-Hydroxy-7a-methyl-1-oxooctahydro-1H-indene-4-carboxyl-CoA + Acetyl-CoA (R13479, EC 2.3.1.16). Catalysed by acetyl-CoA acyltransferase: DJ92_1786, DJ92_2101.
* 9-Carboxy-6-methyl-3,7-dioxononanoyl-CoA => Acetyl-CoA + 7-Carboxy-4-methyl-5-oxoheptanoyl-CoA. 9-Carboxy-6-methyl-3,7-dioxononanoyl-CoA + CoA <=> 7-Carboxy-4-methyl-5-oxoheptanoyl-CoA + Acetyl-CoA (R13483, EC 2.3.1.16). Catalysed by acetyl-CoA acyltransferase: DJ92_1786, DJ92_2101.
* (25R)-3-Oxocholest-4-en-26-oyl-CoA <=> (25S)-3-Oxocholest-4-en-26-oyl-CoA (R13462, EC 5.1.99.4). Catalysed by alpha-methylacyl-CoA racemase: DJ92_1788.
* 3,24-Dioxocholest-4-en-26-oyl-CoA => Propanoyl-CoA + 3-Oxochol-4-en-24-oyl-CoA. 3,24-Dioxocholest-4-en-26-oyl-CoA + CoA <=> 3-Oxochol-4-en-24-oyl-CoA + Propanoyl-CoA (R13467, EC 2.3.1.16). Catalysed by acetyl-CoA acyltransferase: DJ92_1786, DJ92_2101.
* 3,22-Dioxochol-4-en-24-oyl-CoA => Acetyl-CoA + 3-Oxopregnene-20-carboxyl-CoA. 3,22-Dioxochol-4-en-24-oyl-CoA + CoA <=> 3-Oxopregnene-20-carboxyl-CoA + Acetyl-CoA (R13471, EC 2.3.1.16). Catalysed by acetyl-CoA acyltransferase: DJ92_1786, DJ92_2101.
